Organism: Durio zibethinus
Source: MapMan bin assignment (PLAZA 5.0)

Genes assigned to this bin (2):
- Duzib187G1632
- Duzib147G0248

MapMan bin: Vesicle trafficking > exocytic trafficking > exocytosis regulation > regulatory protein (NERD1)
Identifier: 22.5.2.3
Parent bin: Vesicle trafficking > exocytic trafficking > exocytosis regulation
